Organism: Sphingomonas jeddahensis. Proteins placed by automatic annotation (unreviewed entries).

Sub-pathway: L-threonine from L-aspartate
Step 1 of 5: aspartate kinase (EC 2.7.2.4). Genes: ask (SPHI_13510, A0A1V2EVQ4)
  L-aspartate + ATP = 4-phospho-L-aspartate + ADP [RHEA:23776]
Step 2 of 5: aspartate-semialdehyde dehydrogenase (EC 1.2.1.11). Genes: asd2 (SPHI_01310, A0A1V2EXU1)
  L-aspartate 4-semialdehyde + phosphate + NADP(+) = 4-phospho-L-aspartate + NADPH + H(+) [RHEA:24284]
Step 4 of 5: homoserine kinase (EC 2.7.1.39). Genes: thrB (SPHI_15020, A0A1V2EUP0)
  L-homoserine + ATP = O-phospho-L-homoserine + ADP + H(+) [RHEA:13985]
Step 5 of 5: threonine synthase (EC 4.2.3.1). Genes: thrC (SPHI_10180, A0A1V2EXE3)
  O-phospho-L-homoserine + H2O = L-threonine + phosphate [RHEA:10840]

Not placed at a step:
Other members. Genes: hom (SPHI_20450, A0A1V2ETH1)

Pathway: L-threonine biosynthesis (amino-acid biosynthesis) in Sphingomonas jeddahensis.
